Notch signaling pathway - Procambarus clarkii (red swamp crayfish)
KEGG pathway pcla04330
Organism: Procambarus clarkii (red swamp crayfish) (Eukaryotes > Animals > other Arthropods > Crustaceans)
Projected from a reference pathway through KEGG orthologs, so not all of it need apply to this organism.
Class: Environmental Information Processing > Signal transduction

## Interactions and regulation (reference wiring, genes placed by orthology)
* fng activates and inhibits N.
* N activates 123756121 [DTX].
* N is linked to Su(H) via Notch intracellular domain.
* Su(H) induces expression of 123753004 [HES1].
* Su(H) binds Bx42.
* Delta activates N.
* Ser/138356104 [JAG1] activates and inhibits N.
* 123764791 [ADAM17]/138349567 [ADAM17] activates N.
* numb inhibits N.
* The complex of 138363052 [APH1] + Psn + pen-2 + Nct activates N.
* nej/Gcn5/123768704 [EP300] activates Su(H).
* dsh inhibits N.
* 123761523 [SPEN] inhibits Su(H).
* The complex of HDAC1 + CtBP + 123772873 [HAIRLESS] inhibits Su(H).
* 123753004 [HES1] inhibits Su(H).
* The complex of HDAC1 + 123749736 [GRO] + 123772873 [HAIRLESS] inhibits Su(H).
* The complex of HDAC1 + 123753928 [CIR] inhibits Su(H).

## Genes
* dsh (123774786): segment polarity protein dishevelled [K02353]
* N (123745390): Notch 1 [K02599]
* CtBP (123758619): C-terminal-binding protein isoform X1 [K04496; EC 1.1.1.428]
* 123749736: groucho [K04497]
* 123768704: E1A/CREB-binding protein [K04498; EC 2.3.1.48]
* nej (123772140): E1A/CREB-binding protein [K04498; EC 2.3.1.48]
* Psn (123760004): presenilin-1 [K04505; EC 3.4.23.-]
* fng (123745420): fringe [K05948; EC 2.4.1.222]
* Delta (123755904): delta [K06051]
* Ser (123775338): protein jagged-1b [K06052]
* 138356104: protein jagged-2-like [K06052]
* Su(H) (123752806): recombining binding protein suppressor of hairless [K06053]
* 123753004: hairy and enhancer of split 1 [K06054]
* numb (123769139): protein numb isoform X1 [K06057]
* 123756121: deltex [K06058; EC 2.3.2.27]
* 123764791: ADAM 17-like protease isoform X1 [K06059; EC 3.4.24.86]
* 138349567: ADAM 17-like protease isoform X1 [K06059; EC 3.4.24.86]
* Gcn5 (123770946): histone acetyltransferase [K06062; EC 2.3.1.48]
* Bx42 (123746612): puff-specific protein Bx42-like [K06063]
* 123772873: hairless [K06064]
* 123753928: CBF1 interacting corepressor [K06066]
* HDAC1 (123747972): histone deacetylase 1/2 [K06067; EC 3.5.1.98]
* pen-2 (123765795): presenilin enhancer 2 [K06170]
* Nct (123775368): nicastrin [K06171]
* 138363052: gamma-secretase subunit Aph-1-like [K06172]
* 123761523: uncharacterized protein isoform X1 [K25100]
